A KEGG organism pathway
Organism: Limosilactobacillus vaginalis (Prokaryotes > Bacteria > Bacilli > Limosilactobacillus)
Genes are placed on KEGG's reference pathway by orthology. The organism may not use every step.

Reactions
  L-Histidinol phosphate => L-Histidinol. L-Histidinol phosphate + H2O <=> L-Histidinol + Orthophosphate (R03013, EC 3.1.3.15). Catalysed by histidinol-phosphatase (PHP family): LV515_04365.
  L-Histidine => Histamine. L-Histidine <=> Histamine + CO2 (R01167, EC 4.1.1.22). Catalysed by histidine decarboxylase: LV515_08410.

The pathway described above: Histidine metabolism - Limosilactobacillus vaginalis
KEGG pathway lva00340
Class: Metabolism > Amino acid metabolism
